Pathway: Vitamin B6 metabolism - Streptomyces calvus
KEGG pathway sast00750
Organism: Streptomyces calvus (Prokaryotes > Bacteria > Actinomycetota > Streptomyces)
Derived from the reference map by orthology, which does not show that the pathway is active here.
Class: Metabolism > Metabolism of cofactors and vitamins

Reactions:
2-Oxo-3-hydroxy-4-phosphobutanoate <=> O-Phospho-4-hydroxy-L-threonine. O-Phospho-4-hydroxy-L-threonine + 2-Oxoglutarate <=> 2-Oxo-3-hydroxy-4-phosphobutanoate + L-Glutamate (R05085, EC 2.6.1.52). Catalysed by phosphoserine aminotransferase: CD934_12990.
Pyridoxine phosphate => Pyridoxal phosphate. Pyridoxine phosphate + Oxygen <=> Hydrogen peroxide + Pyridoxal phosphate (R00278, EC 1.4.3.5). Catalysed by pyridoxamine 5'-phosphate oxidase: pdxH (CD934_12890), CD934_19020.
D-Ribose 5-phosphate + D-Glyceraldehyde 3-phosphate + L-Glutamine => Pyridoxal phosphate. D-Ribose 5-phosphate + D-Glyceraldehyde 3-phosphate + L-Glutamine <=> Pyridoxal phosphate + L-Glutamate + 3 H2O + Orthophosphate (R10089, EC 4.3.3.6). Catalysed by pyridoxal 5'-phosphate synthase pdxS subunit: CD934_28155; pyridoxal 5'-phosphate synthase pdxT subunit: pdxT (CD934_28160).
O-Phospho-4-hydroxy-L-threonine => 4-Hydroxy-L-threonine. O-Phospho-4-hydroxy-L-threonine + H2O <=> 4-Hydroxy-L-threonine + Orthophosphate (R05086, EC 4.2.3.1). Catalysed by threonine synthase: CD934_10325, CD934_13330.
Pyridoxine <=> Pyridoxal. Pyridoxine + Oxygen <=> Pyridoxal + Hydrogen peroxide (R01711, EC 1.4.3.5). Catalysed by pyridoxamine 5'-phosphate oxidase: pdxH, CD934_19020.
Pyridoxamine phosphate => Pyridoxal phosphate. Pyridoxamine phosphate + H2O + Oxygen <=> Pyridoxal phosphate + Ammonia + Hydrogen peroxide (R00277, EC 1.4.3.5). Catalysed by pyridoxamine 5'-phosphate oxidase: pdxH, CD934_19020.
Pyridoxamine <=> Pyridoxal. Pyridoxamine + H2O + Oxygen <=> Pyridoxal + Ammonia + Hydrogen peroxide (R01710, EC 1.4.3.5). Catalysed by pyridoxamine 5'-phosphate oxidase: pdxH, CD934_19020.

Modules complete in this genome:
Pyridoxal phosphate biosynthesis, R5P + glyceraldehyde-3P + glutamine => pyridoxal-P (M00916)
